Pyridoxal 5'-phosphate salvage in Legionella fallonii LLAP-10

Class: Cofactor metabolism. Proteins placed by automatic annotation (unreviewed entries).

Sub-pathway: pyridoxal 5'-phosphate from pyridoxine 5'-phosphate
Step 1 of 1: pyridoxal 5'-phosphate synthase (EC 1.4.3.5). Genes: pdxH (LFA_0433, A0A098G0A2)
  pyridoxine 5'-phosphate + O2 = pyridoxal 5'-phosphate + H2O2 [RHEA:15149]
  pyridoxamine 5'-phosphate + O2 + H2O = pyridoxal 5'-phosphate + H2O2 + NH4(+) [RHEA:15817]
